KDO(2)-lipid A biosynthesis in Vibrio caribbeanicus ATCC BAA-2122

Class: Glycolipid biosynthesis. Proteins placed by automatic annotation (unreviewed entries).

Sub-pathway: KDO(2)-lipid A from CMP-3-deoxy-D-manno-octulosonate and lipid IV(A)
Step 3 of 4: Kdo2-lipid IVA acyltransferase (EC 2.3.1.241). Genes: lpxL (VIBC2010_20095, E3BJ29)
  an alpha-Kdo-(2->4)-alpha-Kdo-(2->6)-lipid IVA + a fatty acyl-[ACP] = an alpha-Kdo-(2->4)-alpha-Kdo-(2->6)-(acyl)-lipid IVA + holo-[ACP] [RHEA:69396]
Step 4 of 4: acyl-Kdo2-lipid IVA acyltransferase (EC 2.3.1.243). Genes: lpxM (VIBC2010_20090, E3BJ28)
  an alpha-Kdo-(2->4)-alpha-Kdo-(2->6)-(acyl)-lipid IVA + a fatty acyl-[ACP] = an alpha-Kdo-(2->4)-alpha-Kdo-(2->6)-lipid A + holo-[ACP] [RHEA:69400]

Not placed at a step:
Other members. Genes: acpP (VIBC2010_18279, E3BHT0)
